L-histidine degradation into L-glutamate in Rossellomorea marisflavi

Class: Amino-acid degradation. Proteins placed by automatic annotation (unreviewed entries).

Sub-pathway: N-formimidoyl-L-glutamate from L-histidine
Step 1 of 3: histidine ammonia-lyase (EC 4.3.1.3). Genes: hutH (AF331_19090, A0A0M0FZM8)
  L-histidine = trans-urocanate + NH4(+) [RHEA:21232]
Step 2 of 3: urocanate hydratase (EC 4.2.1.49). Genes: hutU (AF331_19085, A0A0M0G040)
  4-imidazolone-5-propanoate = trans-urocanate + H2O [RHEA:13101]
Step 3 of 3: imidazolonepropionase (EC 3.5.2.7). Genes: hutI (AF331_19080, A0A0M0G0H3)
  4-imidazolone-5-propanoate + H2O = N-formimidoyl-L-glutamate [RHEA:23660]
